Organism: Pseudidiomarina piscicola. Proteins placed by automatic annotation (unreviewed entries).

Sub-pathway: L-alanine and anthranilate from L-kynurenine
Step 1 of 1: kynureninase (EC 3.7.1.3). Genes: kynU (PSI9734_01976, A0A6S6WPR1)
  3-hydroxy-L-kynurenine + H2O = 3-hydroxyanthranilate + L-alanine + H(+) [RHEA:25143]
  L-kynurenine + H2O = anthranilate + L-alanine + H(+) [RHEA:16813]

Pathway: L-kynurenine degradation (amino-acid degradation) in Pseudidiomarina piscicola.
